EMBL GEMs Luteimonas huabeiensis HB2, a genome-scale metabolic model of Luteimonas huabeiensis HB2: subsystems with one or two reactions
The model file names no subsystems; reactions are grouped by the subsystem or pathway that their identifiers have in BiGG, VMH, KEGG or MetaCyc, so a group may be only a fragment of its pathway.

Benzoate degradation
- CoA + 3-Oxoadipyl-CoA => Acetyl-CoA + Succinyl-CoA in the cytosol. 3-oxoadipyl-CoA thiolase (EC 2.3.1.174), encoded by WP_024889962.1 or WP_024890061.1.

Urea cycle and metabolism of amino groups
- 4-Aminobutanal + H2O + NADP+ => 4-Aminobutanoate + 2 H+ + NADPH in the cytosol. 4-Aminobutyraldehyde:NAD+ oxidoreductase (EC 1.2.1.3), encoded by WP_024888706.1.

Pyruvate Met
- Acetyl phosphate + H2O => Acetate + H+ + Phosphate in the cytosol. Acylphosphatase (2) (EC 3.6.1.7), encoded by WP_024891258.1.

Nucleotides and nucleic acids
- ATP + Deoxycytidine => ADP + DCMP + H+ in the cytosol. Deoxycytidine kinase (EC 2.7.1.145, 2.7.1.213, 2.7.1.74), no gene assigned.

Nucleotides
- DAMP + DATP <=> 2 DADP in the cytosol. Adenylate kinase (d form), encoded by WP_024889388.1.

Coenzymes and prosthetic groups
- 5-amino-1-(5-phospho-D-ribosyl)imidazole + H2O => 4-Amino-5-hydroxymethyl-2-methylpyrimidine + Glycolaldehyde + 0.5 O2 + Phosphate in the cytosol. 4 amino 5 hydroxymethyl 2 methylpyrimidine synthetase, encoded by WP_024891420.1.

IMP Biosynthesis
- 5-amino-1-(5-phospho-D-ribosyl)imidazole + CO2 <=> 5-amino-1-(5-phospho-D-ribosyl)imidazole-4-carboxylate + H+ in the cytosol. Phosphoribosylaminoimidazole carboxylase (EC 4.1.1.21), encoded by WP_024889774.1 and WP_024889775.1.

TCA cycle
- NAD+ + Dihydrolipoamide => H+ + NADH + Lipoamide in the cytosol. Pyruvate dehydrogenase (dihydrolipoamide dehydrogenase) reversible (EC 1.8.1.4), encoded by WP_024890560.1 or WP_024891832.1.
- 2-Oxoglutarate + H+ + Lipoamide <=> CO2 + S Succinyldihydrolipoamide in the cytosol. Oxoglutarate dehydrogenase (lipoamide) (EC 1.2.4.2), encoded by WP_043689737.1.

Amino Acid Metabolism
- L-Alanine + H2O + NAD+ => H+ + NADH + Ammonium + Pyruvate in the cytosol. L-alanine dehydrogenase (EC 1.4.1.1), encoded by WP_024890335.1.
- N2-Acetyl-L-ornithine + L-Glutamate <=> N-Acetyl-L-glutamate + Ornithine in the cytosol. Ornithine transacetylase (EC 2.3.1.35), encoded by WP_052338443.1.

Glycerolipid metabolism
- D-Glyceraldehyde + H+ + NADPH => Glycerol + NADP+ in the cytosol. Alcohol dehydrogenase  glycerol  NADP (EC 1.1.1.72), encoded by WP_024891190.1 or WP_043690879.1.
- D-Glyceraldehyde + H2O + NAD+ => (R)-Glycerate + 2 H+ + NADH in the cytosol. D-Glyceraldehyde dehydrogenase (EC 1.2.1.3), encoded by WP_024888706.1 or WP_024888973.1.

Redox Metabolism
- Hydrogen peroxide + Methanol => Formaldehyde + 2 H2O in the cytosol. Peroxidase (multiple substrates) (EC 1.11.1.7), encoded by WP_024889910.1.
- Formaldehyde + H2O + NAD+ => Formate + 2 H+ + NADH in the cytosol. Aldehyde dehydrogenase  formaldehyde  NAD (EC 1.2.1.46), encoded by WP_024888973.1 or WP_024891677.1.

Carbohydrates and related molecules
- H2O + NAD+ + Propanal => 2 H+ + NADH + Propionate (n-C3:0) in the cytosol. Aldehyde dehydrogenase  propanal  NAD, encoded by WP_024888973.1.
- 2-Methylcitrate <=> Methylisocitrate in the cytosol. Methyl cis aconitase, encoded by WP_024891186.1.

Sulfur metabolism
- Reduced FMN + O2 + Taurine => Aminoacetaldehyde + FMN + H+ + H2O + Sulfite in the cytosol. FMNH2 dependent monooxygenase, no gene assigned.
- Aminoacetaldehyde + H2O + NAD+ => Glycine + 2 H+ + NADH in the cytosol. Aminoacetaldehyde oxidation, encoded by WP_024888706.1.

Purine metabolism
- Allantoin [extracellular space] + H+ [extracellular space] <=> Allantoin [cytosol] + H+ [cytosol]. Allantoin transport in via proton symport, no gene assigned.

Urea cycle/amino group metabolism
- L-Arginine + H2O => Ornithine + Urea in the cytosol. Arginase (EC 3.5.3.1), encoded by WP_024891580.1.

Glycine, serine and threonine metabolism
- Betaine aldehyde + H2O + NAD+ => Glycine betaine + 2 H+ + NADH in the cytosol. Betaine-aldehyde dehydrogenase (EC 1.2.1.8), encoded by WP_024888973.1.
- Hydrogen sulfide + L-Serine => L-Cysteine + H2O in the cytosol. L-cysteine (EC 4.2.1.22), encoded by WP_024891527.1.

Cellulose Metabolism
- Phosphate + Cellobiose <=> D-Glucose 1-phosphate + D-Glucose in the cytosol. Cellobiose phosphorylase (EC 2.4.1.20), no gene assigned.

Other Amino Acid Metabolism
- Choline + NAD+ => Betaine aldehyde + H+ + NADH in the cytosol. Choline dehydrogenase (EC 1.1.1.1), encoded by WP_024889661.1.
- D-Alanine + H2O + O2 => Hydrogen peroxide + Ammonium + Pyruvate in the cytosol. D amino acid oxidase (EC 1.4.3.3), encoded by WP_024891629.1 or WP_052338482.1.

Membrane bioenergetics
- 4 H+ [cytosol] + 0.5 O2 [cytosol] + Menaquinol 7 [cytosol] => H2O [cytosol] + 4 H+ [extracellular space] + Menaquinone 7 [cytosol]. Menauinol oxidase  72 protons, no gene assigned.
- H+ + NADH + Menaquinone 7 => NAD+ + Menaquinol 7 in the cytosol. NADH dehydrogenase  Menaquinone 7  no proton, encoded by WP_081770228.1.

Pyrimidine metabolism
- DCMP + H+ + H2O <=> DUMP + Ammonium in the cytosol. DCMP deaminase (EC 3.5.4.12), encoded by WP_024891288.1.
- CTP + H+ + H2O => Ammonium + UTP in the cytosol. DCTP deaminase (EC 3.5.4.13), encoded by WP_024890710.1.

Fatty Acid Metabolism
- H+ + NADPH + O2 + Palmitoyl-CoA (n-C16:0CoA) => 2 H2O + Hexadecenoyl-CoA (n-C16:1CoA) + NADP+ in the cytosol. Palmitoyl CoA desaturase  n C160CoA   n C161CoA (EC 1.14.19.1), encoded by WP_043690011.1.

Riboflavin metabolism
- GTP + 3 H2O => Formate + 2 H+ + Diphosphate + 2 5 Diamino 6 hydroxy 4 5 phosphoribosylamino pyrimidine in the cytosol. GTP cyclohydrolase II, encoded by WP_043689238.1.
- H+ + H2O + 2 5 Diamino 6 hydroxy 4 5 phosphoribosylamino pyrimidine => 5-Amino-6-(5'-phosphoribosylamino)uracil + Ammonium in the cytosol. Diaminohydroxyphosphoribosylaminopyrimidine deaminase, no gene assigned.

Methane metabolism
- Formate + NAD+ => CO2 + NADH in the cytosol. Formate dehydrogenase (EC 1.2.1.2), encoded by WP_024890926.1 and WP_052338429.1.

Central Metabolism
- H+ + NADPH + Succinic semialdehyde <=> Gamma-hydroxybutyrate + NADP+ in the cytosol. Gamma-hydroxybutyrate dehydrogenase (NADPH) (EC 1.1.1.-, 1.1.1.), encoded by WP_024890180.1.
- Acetoacetate + Succinyl-CoA => Acetoacetyl-CoA + Succinate in the cytosol. 3-oxoacid CoA-transferase (Succinyl-CoA: acetoacetate) (EC 2.8.3.5), encoded by WP_024889270.1 or WP_024891503.1 or WP_024891504.1 or (WP_024891503.1 and WP_024891504.1).

Galactose metabolism
- H2O + Tryptophanyl-beta-D-glucuronide => D-Glucuronate + H+ + L-Tryptophan in the cytosol. Beta-glucuronidase (tryptophanyl), no gene assigned.
- L-Tryptophan + UDP-D-glucuronate <=> UDP + Tryptophanyl-beta-D-glucuronide in the cytosol. Glucuronosyltransferase (tryptophanyl), no gene assigned.

Glyoxylate and dicarboxylate metabolism
- Glycine + H2O + O2 => Glyoxylate + Hydrogen peroxide + Ammonium in the cytosol. Glycine oxidase (EC 1.4.3.19, 1.4.3.3), encoded by WP_024891629.1.
- Glyoxylate + H2O + NAD+ => 2 H+ + NADH + Oxalate in the cytosol. Glyoxylate oxidase, encoded by WP_024888706.1 or WP_024888973.1.

Glyoxylate Metabolism
- ATP + (R)-Glycerate => 3-Phospho-D-glycerate + ADP + H+ in the cytosol. Glycerate kinase (EC 2.7.1.31), encoded by WP_052338372.1.
- Glyoxylate + H+ + NADH => Glycolate + NAD+ in the cytosol. Glycolate dehydrogenase (NAD) (EC 1.1.1.79), encoded by WP_024890180.1.

Glutathione metabolism
- 2 Reduced glutathione + Hydrogen peroxide => Oxidized glutathione + 2 H2O in the cytosol. Glutathione peridoxase (EC 1.11.1.9), encoded by WP_024890527.1 or WP_024890547.1.

Butanoate metabolism
- CO2 + H2O <=> H+ + Bicarbonate in the cytosol. HCO3 equilibration reaction (EC 4.2.1.1), encoded by WP_024890471.1 (can also be spontaneous).

Terpenoid backbone biosynthesis
- Hydroxymethylglutaryl CoA => Acetoacetate + Acetyl-CoA in the cytosol. Hydroxymethylglutaryl-CoA lyase (EC 4.1.3.4), encoded by WP_024890511.1.
- 2-C-methyl-D-erythritol 2,4-cyclodiphosphate + NADPH => 1-hydroxy-2-methyl-2-(E)-butenyl 4-diphosphate + H2O + NADP+ in the cytosol. 2C-methyl-D-erythritol 2,4 cyclodiphosphate dehydratase, encoded by WP_081770271.1.

Citrate cycle (TCA cycle)
- Isocitrate + NAD+ <=> 2-Oxoglutarate + CO2 + NADH in the cytosol. Isocitrate dehydrogenase (NAD) (EC 1.1.1.41), encoded by WP_024889832.1.

Channel-type facilitator
- Potassium [cytosol] + H+ [extracellular space] => H+ [cytosol] + Potassium [extracellular space]. Potassium transport out via proton antiport, encoded by WP_024891557.1 or WP_024891558.1 or WP_024891560.1 or WP_024891561.1 or WP_081770203.1.

Laminarine Metabolism
- 14 H2O + Laminarin (n=30 repeat units, beta -1,3 glc) => 15 Laminaribiose in the extracellular space. Laminarinase (extracellular), encoded by WP_024890157.1.

Fructose and mannose metabolism
- GTP + H+ + D-Mannose 1-phosphate => GDP-D-mannose + Diphosphate in the cytosol. Mannose 1 phosphate guanylyltransferase (EC 2.7.7.13), encoded by WP_024889749.1.
- NAD+ + D-Sorbitol => D-Fructose + H+ + NADH in the cytosol. D sorbitol dehydrogenase  D fructose producing (EC 1.1.1.15), no gene assigned.

Polyprenyl Metabolism
- 2-C-methyl-D-erythritol 2,4-cyclodiphosphate + H+ => 1-hydroxy-2-methyl-2-(E)-butenyl 4-diphosphate + H2O in the cytosol. 2C-methyl-D-erythritol 2,4 cyclodiphosphate dehydratase, encoded by WP_081770271.1.

Inositol phosphate metabolism
- D-Glucose 6-phosphate => 1D-myo-Inositol 1-phosphate in the cytosol. Myo Inositol 1 phosphate synthase (EC 5.5.1.4), encoded by WP_024890719.1.

1 2 Propanediol Catabolism
- CoA + NAD+ + Propanal <=> H+ + NADH + Propanoyl-CoA in the cytosol. Methylmalonate-semialdehyde dehydrogenase (propanol) (EC 1.2.1.87), no gene assigned.

Other
- H+ + Ammonia <=> Ammonium in the cytosol. Ammomnium proton dissociation, spontaneous (no gene).

Biomass and maintenance functions
- ATP + H2O => ADP + H+ + Phosphate in the cytosol. Nucleoside-triphosphatase (ATP) (EC 3.6.4.9), encoded by WP_024890377.1 or WP_024891017.1 or WP_024891727.1.
- ATP + H2O => ADP + H+ + Phosphate in the cytosol. ATP maintenance requirement (EC 3.6.1.15, 3.6.1.3, 3.6.1.5), spontaneous (no gene).

Nitrite metabolism
- Nitrate + Reduced thioredoxin => H2O + Nitrite + Oxidized thioredoxin in the cytosol. NTRARz, encoded by WP_024891280.1.

Photorespiration/Glyoxylate Degredation
- H+ + Oxalate => CO2 + Formate in the cytosol. Oxalate decarboxylase (EC 4.1.1.2), encoded by WP_024888727.1.

Aromatic Acid Breakdown
- Phenylacetic acid [extracellular space] <=> Phenylacetic acid [periplasm]. Phenylacetic acid transport via outer membrane porin, encoded by WP_024891969.1.

Gluconeogenesis
- H+ + Pyruvate + Lipoamide => CO2 + S-Acetyldihydrolipoamide in the cytosol. Pyruvate dehydrogenase (lipoamide) (EC 1.2.4.1), encoded by WP_024891692.1.
- CoA + S-Acetyldihydrolipoamide <=> Acetyl-CoA + Dihydrolipoamide in the cytosol. Pyruvate dehydrogenase (dihydrolipoamide) reversible (EC 2.3.1.12), encoded by WP_024889102.1.

Respiration
- ATP + Diphosphate => ADP + Inorganic triphosphate in the cytosol. Polyphosphate kinase, encoded by WP_024891256.1 or WP_081770086.1.
- ATP + Phosphate => ADP + Diphosphate in the cytosol. Polyphosphate kinase, encoded by WP_024891256.1.

Vitamin B6 metabolism
- O2 + Pyridoxine => Hydrogen peroxide + Pyridoxal in the cytosol. Pyridoxine oxidase (EC 1.4.3.5), encoded by WP_024889711.1 or WP_024890148.1.

Alternate Carbon source
- H2O + Raffinose => D-Fructose + Melibiose in the periplasm. Raffinose hydrolase (EC 3.2.1.26), no gene assigned.

Secondary transporters
- H+ [extracellular space] + D-Sorbitol [extracellular space] => H+ [cytosol] + D-Sorbitol [cytosol]. D sorbitol transport in via proton symport, encoded by WP_024891913.1.

SUCC transport
- ATP [cytosol] + H2O [cytosol] + Succinate [extracellular space] => ADP [cytosol] + H+ [cytosol] + Phosphate [cytosol] + Succinate [cytosol]. Succinate transport via ABC system, encoded by WP_024888733.1.

Lipopolysaccharide biosynthesis
- DTDP-L-rhamnose + NADP+ <=> DTDP-4-dehydro-6-deoxy-L-mannose + H+ + NADPH in the cytosol. DTDP-4-dehydrorhamnose reductase (EC 1.1.1.133), encoded by WP_024891066.1.

Cofactor and Prosthetic Group Metabolism
- Hydrogen peroxide + Reduced thioredoxin => 2 H2O + Oxidized thioredoxin in the cytosol. Hydrogen peroxide reductase (thioredoxin) (EC 1.11.1.16), encoded by (WP_024890136.1 and WP_024891762.1) or (WP_024891280.1 and WP_024892151.1).

Thiamine metabolism
- H2O + Thiamin => 4-Amino-5-hydroxymethyl-2-methylpyrimidine + 4-Methyl-5-(2-hydroxyethyl)-thiazole + H+ in the cytosol. Thiaminase (EC 3.5.99.2), no gene assigned.

Tryptophan metabolism
- 2-Oxoglutarate + L-Tryptophan <=> L-Glutamate + Indolepyruvate in the cytosol. Tryptophan transaminase (EC 2.6.1.27), encoded by WP_024889410.1.

UREA CYCLE
- 2 H+ + H2O + Urea => CO2 + 2 Ammonium in the cytosol. Urease (EC 3.5.1.5), no gene assigned.